PSMB2
Organism: Homo sapiens
Evidence: text mining, prediction, high-throughput screens or automatic expansion of pathway diagrams; not curated as such by hand
Identifier: P49721
Protein name: Proteasome subunit beta type-2

Text-mined or predicted regulation:
1. E2F4 (Transcription factor E2F4) regulates transcription of PSMB2 [PAZAR, DoRothEA confidence D; PMID 21247883]
2. Transcription factors without a cited paper, each regulates transcription of PSMB2: BACH1, BACH2, BRF2, IRF2, SNAPC4, SOX10 [ReMap, DoRothEA confidence D]; CTCF, E2F1, ETS1, GATA3, MITF, SOX2 [PAZAR, DoRothEA confidence D]; FOXA1 [JASPAR, PAZAR, DoRothEA confidence C]; GTF2B [ENCODE-proximal]; STAT1 [ARACNe-GTEx, PAZAR, DoRothEA confidence D]